L-serine biosynthesis in Chryseobacterium bernardetii

Class: Amino-acid biosynthesis. Proteins placed by automatic annotation (unreviewed entries).

Sub-pathway: L-serine from 3-phospho-D-glycerate
Step 2 of 3: phosphoserine transaminase (EC 2.6.1.52). Genes: serC (EG339_16455, A0A3G6TDW4)
  O-phospho-L-serine + 2-oxoglutarate = 3-phosphooxypyruvate + L-glutamate [RHEA:14329]
  4-(phosphooxy)-L-threonine + 2-oxoglutarate = (R)-3-hydroxy-2-oxo-4-phosphooxybutanoate + L-glutamate [RHEA:16573]
